Path2Models BMID000000141254: Glycosphingolipid biosynthesis - globo series
Organism: Gallus gallus
9 reactions and 11 genes.
The model assigns no subsystems; reactions are grouped by the KEGG pathway of their KEGG reaction, so a group may be only a fragment of its pathway. Arrows are two-way because the pipeline did not curate directions.

1. MNXR16397_i, EC 2.4.99.4
   CMP-N-acetyl-beta-neuraminate + MNXM6481 <=> MNXM13384 + CMP  (intracellular)
   Genes: ST3GAL2 or ST3GAL1

2. MNXR59981_i
   UDP + MNXM6481 <=> UDP-alpha-D-galactose + N-acetyl-beta-D-galactosaminyl-(1->3)-alpha-D-galactosyl-(1->4)-beta-D-galactosyl-(1->4)-beta-D-glucosyl-(1<->1)-ceramide  (intracellular)
   Genes: 427985

3. alpha-N-Acetyl-D-galactosaminide N-acetylgalactosaminohydrolase (MNXR15588_i), EC 3.2.1.49
   H2O + N-acetyl-alpha-D-galactosaminyl-(1->3)-N-acetyl-beta-D-galactosaminyl-(1->3)-alpha-D-galactosyl-(1->4)-beta-D-galactosyl-(1->4)-beta-D-glucosyl-(1<->1)-ceramide <=> N-acetyl-D-galactosamine + N-acetyl-beta-D-galactosaminyl-(1->3)-alpha-D-galactosyl-(1->4)-beta-D-galactosyl-(1->4)-beta-D-glucosyl-(1<->1)-ceramide  (intracellular)
   Genes: NAGA

4. Trihexosylceramide N-acetylhexosaminohydrolase (MNXR15589_i), EC 3.2.1.52
   H2O + N-acetyl-beta-D-galactosaminyl-(1->3)-alpha-D-galactosyl-(1->4)-beta-D-galactosyl-(1->4)-beta-D-glucosyl-(1<->1)-ceramide <=> N-acetyl-D-galactosamine + alpha-D-galactosyl-(1->4)-beta-D-galactosyl-(1->4)-D-glucosyl-(1<->1)-ceramide  (intracellular)
   Genes: HEXA or HEXB

5. UDP-galactose:lactosylceramide 4II-alpha-D-galactosyltransferase (MNXR56908_i), EC 2.4.1.228
   lactosyl-N-acylsphingosine + UDP-alpha-D-galactose <=> H(+) + UDP + alpha-D-galactosyl-(1->4)-beta-D-galactosyl-(1->4)-D-glucosyl-(1<->1)-ceramide  (intracellular)
   Genes: A4GALT

6. Trihexosylceramide galactohydrolase (MNXR35875_i), EC 3.2.1.22, 3.2.1.47
   lactosyl-N-acylsphingosine + D-galactopyranose <=> H2O + alpha-D-galactosyl-(1->4)-beta-D-galactosyl-(1->4)-D-glucosyl-(1<->1)-ceramide  (intracellular)
   Genes: GLA

7. UDP-N-Acetyl-D-galactosamine:D-galactosyl-1,4-D-galactosyl-1,4--D-glucosylceramide beta-N-acetyl-D-galactosaminyltransferase (MNXR56949_i), EC 2.4.1.79
   H(+) + UDP + N-acetyl-beta-D-galactosaminyl-(1->3)-alpha-D-galactosyl-(1->4)-beta-D-galactosyl-(1->4)-beta-D-glucosyl-(1<->1)-ceramide <=> alpha-D-galactosyl-(1->4)-beta-D-galactosyl-(1->4)-D-glucosyl-(1<->1)-ceramide + UDP-N-acetyl-alpha-D-galactosamine  (intracellular)
   Genes: B3GALNT1

8. UDP-N-acetyl-D-galactosamine:N-acetyl-D-galactosaminyl-1,3-D-galactosyl-1,4-D-galactosyl-1,4-D-glucosylceramide alpha-N-acetylgalactosaminyltransferase (MNXR59613_i), EC 2.4.1.88
   H(+) + UDP + N-acetyl-alpha-D-galactosaminyl-(1->3)-N-acetyl-beta-D-galactosaminyl-(1->3)-alpha-D-galactosyl-(1->4)-beta-D-galactosyl-(1->4)-beta-D-glucosyl-(1<->1)-ceramide <=> UDP-N-acetyl-alpha-D-galactosamine + N-acetyl-beta-D-galactosaminyl-(1->3)-alpha-D-galactosyl-(1->4)-beta-D-galactosyl-(1->4)-beta-D-glucosyl-(1<->1)-ceramide  (intracellular)
   Genes: GBGT1

9. MNXR59957_i, EC 2.4.1.152
   GDP-beta-L-fucose(2-) + MNXM9311 <=> MNXM13375 + GDP(2-)  (intracellular)
   Genes: FUT9